L-leucine biosynthesis in Buchnera aphidicola (Anoecia oenotherae)

Class: Amino-acid biosynthesis. Proteins placed by automatic annotation (unreviewed entries).

Sub-pathway: L-leucine from 3-methyl-2-oxobutanoate
Step 1 of 4: 2-isopropylmalate synthase (EC 2.3.3.13). Genes: leuA (D9V65_01170, A0A4D6XQR9)
  3-methyl-2-oxobutanoate + acetyl-CoA + H2O = (2S)-2-isopropylmalate + CoA + H(+) [RHEA:21524]
Step 2 of 4: 3-isopropylmalate dehydratase (EC 4.2.1.33). Genes: leuC (D9V65_01180, A0A4D6XRE5), leuD (D9V65_01185, A0A4D6Y4K9)
  (2R,3S)-3-isopropylmalate = (2S)-2-isopropylmalate [RHEA:32287]
Step 3 of 4: 3-isopropylmalate dehydrogenase (EC 1.1.1.85). Genes: leuB (D9V65_01175, A0A4D6XY06)
  (2R,3S)-3-isopropylmalate + NAD(+) = 4-methyl-2-oxopentanoate + CO2 + NADH [RHEA:32271]
